# Homologous recombination - Halobacillus halophilus
KEGG pathway hhd03440
Organism: Halobacillus halophilus (Prokaryotes > Bacteria > Bacilli > Halobacillus)
Projected from a reference pathway through KEGG orthologs, so not all of it need apply to this organism.
Class: Genetic Information Processing > Replication and repair

Genes
- recJ (HBHAL_3633): single-stranded-DNA-specific exonuclease RecJ [K07462; EC 3.1.-.-]
- ssb (HBHAL_5143): single-strand DNA-binding protein [K03111]
- recF (HBHAL_1005): DNA replication and repair protein RecF [K03629]
- recO (HBHAL_3555): DNA repair protein RecO [K03584]
- recR (HBHAL_1038): recombination protein RecR [K06187]
- recA (HBHAL_3110): recombination protein RecA [K03553]
- polA (HBHAL_3753): DNA polymerase I [K02335; EC 2.7.7.7]
- ruvA (HBHAL_3645): Holliday junction ATP-dependent DNA helicase RuvA [K03550]
- ruvB (HBHAL_3644): Holliday junction ATP-dependent DNA helicase RuvB [K03551; EC 5.6.2.4]
- recG (HBHAL_2997): ATP-dependent DNA helicase RecG [K03655; EC 5.6.2.4]
- recD (HBHAL_3617): exodeoxyribonuclease V alpha subunit [K03581; EC 3.1.11.5]
- dnaE (HBHAL_3768): DNA polymerase III alpha subunit [K02337; EC 2.7.7.7]
- polC (HBHAL_3073): DNA polymerase III (gram-positive type) [K03763; EC 2.7.7.7]
- dnaN (HBHAL_1002): DNA polymerase III beta subunit [K02338; EC 2.7.7.7]
- dnaX (HBHAL_1036): DNA polymerase III gamma/tau subunit [K02343; EC 2.7.7.7]
- holA (HBHAL_3582): DNA polymerase III delta subunit [K02340; EC 2.7.7.7]
- holB (HBHAL_1047): DNA polymerase III delta' subunit [K02341; EC 2.7.7.7]
- HBHAL_1481: exonuclease domain protein [K02342; EC 2.7.7.7]
- HBHAL_3177: DNA polymerase III epsilon subunit [K02342; EC 2.7.7.7]
- HBHAL_3464: DNA polymerase III epsilon subunit [K02342; EC 2.7.7.7]
- priA (HBHAL_2911): primosome assembly protein PriA [K04066; EC 5.6.2.4]
